A KEGG organism pathway
Organism: Sphingomonas lutea (Prokaryotes > Bacteria > Alphaproteobacteria > Sphingomonas)
Projected from a reference pathway through KEGG orthologs, so not all of it need apply to this organism.
Only part of this genome's gene assignments is listed here.

Interactions and regulation (reference wiring, genes placed by orthology):
- Orthophosphate is linked to H9L13_02425 [phoR] (relation type not given).
- H9L13_02425 [phoR] activates phoB by phosphorylation.
- Nitrogen is linked to H9L13_07975 [ntrY] (relation type not given).
- H9L13_07145 [cheA] activates cheB by phosphorylation.

Genes:
- H9L13_09510: nitrate reductase subunit alpha [K00370; EC 1.7.5.1, 1.7.99.-]
- narH (H9L13_09505): nitrate reductase subunit beta [K00371; EC 1.7.5.1, 1.7.99.-]
- narI (H9L13_09495): respiratory nitrate reductase subunit gamma [K00374; EC 1.7.5.1, 1.7.99.-]
- petA (H9L13_06195): ubiquinol-cytochrome c reductase iron-sulfur subunit [K00411; EC 7.1.1.8]
- H9L13_07165: protein-glutamate O-methyltransferase CheR [K00575; EC 2.1.1.80]
- H9L13_05480: acetyl-CoA C-acyltransferase [K00626; EC 2.3.1.9]
- H9L13_10435: beta-lactamase family protein [K01467; EC 3.5.2.6]
- H9L13_04420: CoA ester lyase [K01644; EC 4.1.3.34]
- H9L13_08540: CoA ester lyase [K01644; EC 4.1.3.34]
- wecB (H9L13_11125): UDP-N-acetylglucosamine 2-epimerase (non-hydrolyzing) [K01791; EC 5.1.3.14]
- glnA (H9L13_09915): type I glutamate--ammonia ligase [K01915; EC 6.3.1.2]
- H9L13_09205: polysaccharide export protein [K01991]
- H9L13_10850: polysaccharide biosynthesis\/export family protein [K01991]
- H9L13_02375: substrate-binding domain-containing protein [K02040]
- H9L13_02415: substrate-binding domain-containing protein [K02040]
- H9L13_09615: COX15/CtaA family protein [K02259; EC 1.17.99.9]
- cpaB (H9L13_03090): pilus assembly protein CpaB [K02279]
- cpaB (H9L13_06315): pilus assembly protein CpaB [K02279]
- H9L13_03055: CpaF family protein [K02283; EC 7.4.2.8]
- H9L13_05770: CpaF family protein [K02283; EC 7.4.2.8]
- dnaA (H9L13_09045): chromosomal replication initiator protein [K02313]
- H9L13_07145: chemotaxis protein CheA [K03407; EC 2.7.13.3]
- cheB (H9L13_07160): chemotaxis-specific protein-glutamate methyltransferase CheB [K03412; EC 3.1.1.61, 3.5.1.44]
- H9L13_02425: ATP-binding protein [K07636; EC 2.7.13.3]
- phoB (H9L13_02400): two-component system, OmpR family, phosphate regulon response regulator PhoB [K07657]
- H9L13_03940: cytochrome c family protein [K08738]
- H9L13_11635: dicarboxylate\/amino acid:cation symporter [K11103]
- H9L13_10495: TolC family outer membrane protein [K12340]
- H9L13_07975: HAMP domain-containing protein [K13598; EC 2.7.13.3]

The pathway described above: Two-component system - Sphingomonas lutea
KEGG pathway slut02020
Class: Environmental Information Processing > Signal transduction

Two-component signal transduction systems enable bacteria to sense, respond, and adapt to changes in their environment or in their intracellular state. Each two-component system consists of a sensor protein-histidine kinase (HK) and a response regulator (RR). In the prototypical two-component pathway, the sensor HK phosphorylates its own conserved His residue in response to a signal(s) in the environment. Subsequently, the phosphoryl group of HK is transferred onto a specific Asp residue on the RR. The activated RR can then effect changes in cellular physiology, often by regulating gene expression. Two-component pathways thus often enable cells to sense and respond to stimuli by inducing changes in transcription.
